Organism: Amborella trichopoda
Source: MapMan bin assignment (PLAZA 5.0)

Genes assigned to this bin (1):
- ATR0681G200

MapMan bin: Protein homeostasis > protein quality control > Hsp60 chaperone system > Hsp60-co-chaperone (Hsp20)
Identifier: 19.1.7.2
Parent bin: Protein homeostasis > protein quality control > Hsp60 chaperone system
